One subsystem of Path2Models BMID000000140873, a genome-scale metabolic model of Hamiltonella defensa subsp. Acyrthosiphon pisum (strain 5AT): 20 reactions and 18 genes.
The model assigns no subsystems; reactions are grouped by the KEGG pathway of their KEGG reaction, so a group may be only a fragment of its pathway. Arrows are two-way because the pipeline did not curate directions.

1. Phosphoenolpyruvate:D-erythrose-4-phosphate C-(1-carboxyvinyl)transferase (phosphate hydrolysing, 2-carboxy-2-oxoethyl-forming), EC 2.5.1.54, 4.1.2.15
   H2O + D-erythrose 4-phosphate(2-) + phosphoenolpyruvate <-> 7-phospho-2-dehydro-3-deoxy-D-arabino-heptonate + phosphate  (intracellular)
   Genes: HDEF_RS00510 [HDEF_0075] or MetaCyc_GJAB_75_MONOMER
   KEGG R01826

2. 2-Dehydro-3-deoxy-D-arabino-heptonate 7-phosphate phosphate-lyase (cyclyzing), EC 4.2.3.4, 4.6.1.3
   (-)-3-dehydroquinate + phosphate <-> 7-phospho-2-dehydro-3-deoxy-D-arabino-heptonate  (intracellular)
   Genes: aroB [HDEF_1640] or MetaCyc_GJAB_1659_MONOMER
   KEGG R03083

3. Phosphoenolpyruvate:3-phosphoshikimate 5-O-(1-carboxyvinyl)-transferase, EC 2.5.1.19
   3-phosphoshikimate + phosphoenolpyruvate <-> 5-O-(1-carboxylatovinyl)-3-phosphonatoshikimate + phosphate  (intracellular)
   Genes: aroA [HDEF_0694] or MetaCyc_GJAB_699_MONOMER
   KEGG R03460

4. 5-O-(1-Carboxyvinyl)-3-phosphoshikimate phosphate-lyase (chorismate-forming), EC 4.2.3.5
   chorismate(2-) + phosphate <-> 5-O-(1-carboxylatovinyl)-3-phosphonatoshikimate  (intracellular)
   Genes: aroC [HDEF_0459] or MetaCyc_GJAB_461_MONOMER
   KEGG R01714

5. ATP:shikimate 3-phosphotransferase, EC 2.7.1.71
   H(+) + 3-phosphoshikimate + ADP <-> ATP + shikimate  (intracellular)
   Genes: aroK [HDEF_1641] or MetaCyc_GJAB_1660_MONOMER
   KEGG R02412

6. Shikimate:NADP+ 3-oxidoreductase, EC 1.1.1.25, 1.1.1.282
   H(+) + NADPH + 3-Dehydroshikimate <-> NADP(+) + shikimate  (intracellular)
   Genes: aroE [HDEF_1254] or MetaCyc_GJAB_1268_MONOMER
   KEGG R02413

7. Shikimate:pyrroloquinoline-quinone 3-oxidoreductase, EC 1.1.5.8, 1.1.99.25
   3-Dehydroshikimate + pyrroloquinoline quinol(3-) <-> pyrroloquinoline quinone + shikimate  (intracellular)
   Genes: aroE [HDEF_1254]
   KEGG R02415

8. shikimate:NAD+ 3-oxidoreductase, EC 1.1.1.-, 1.1.1.25, 1.1.1.282
   H(+) + NADH(2-) + 3-Dehydroshikimate <-> shikimate + NAD(+)  (intracellular)
   Genes: aroE [HDEF_1254]
   KEGG R06847

9. L-phenylalanine:NAD+ oxidoreductase (deaminating), EC 1.4.1.20, 1.4.1.9
   H2O + NAD(+) + L-phenylalanine <-> H(+) + NADH(2-) + NH4(+) + keto-phenylpyruvate  (intracellular)
   Genes: HDEF_RS00625 [HDEF_0100]
   KEGG R00688

10. R08569, EC 1.4.1.-, 1.4.1.24
   H2O + 2-amino-2,3,7-trideoxy-D-lyxo-hept-6-ulosonate + NAD(+) <-> H(+) + NADH(2-) + NH4(+) + (-)-3-dehydroquinate  (intracellular)
   Genes: MetaCyc_GJAB_1659_MONOMER
   KEGG R08569

11. 3-Dehydroquinate hydro-lyase, EC 4.2.1.10
   H2O + 3-Dehydroshikimate <-> (-)-3-dehydroquinate  (intracellular)
   Genes: aroQ [HDEF_0074] or MetaCyc_GJAB_74_MONOMER
   KEGG R03084

12. L-Phenylalanine:oxygen oxidoreductase (deaminating), EC 1.4.3.2
   H2O + dioxygen + L-phenylalanine <-> NH4(+) + keto-phenylpyruvate + hydrogen peroxide  (intracellular)
   Genes: HDEF_RS00625 [HDEF_0100]
   KEGG R00689

13. L-Tyrosine:oxygen oxidoreductase (deaminating), EC 1.4.3.2
   H(+) + H2O + dioxygen + L-tyrosine zwitterion <-> H(+) + NH4(+) + 3-(4-hydroxyphenyl)pyruvate + hydrogen peroxide  (intracellular)
   Genes: HDEF_RS00625 [HDEF_0100]
   KEGG R00729

14. L-tyrosine:2-oxoglutarate aminotransferase, EC 2.6.1.1, 2.6.1.5, 2.6.1.57, 2.6.1.9
   2-oxoglutarate + L-tyrosine zwitterion <-> 3-(4-hydroxyphenyl)pyruvate + L-glutamate  (intracellular)
   Genes: HDEF_RS00625 [HDEF_0100]
   KEGG R00734

15. L-tyrosine:pyruvate aminotransferase, EC 2.6.1.58
   pyruvate + L-tyrosine zwitterion <-> 3-(4-hydroxyphenyl)pyruvate + L-alanine zwitterion  (intracellular)
   Genes: HDEF_RS00625 [HDEF_0100]
   KEGG R09254

16. L-phenylalanine:pyruvate aminotransferase, EC 2.6.1.58
   pyruvate + L-phenylalanine <-> keto-phenylpyruvate + L-alanine zwitterion  (intracellular)
   Genes: HDEF_RS00625 [HDEF_0100]
   KEGG R00692

17. L-Phenylalanine:2-oxoglutarate aminotransferase, EC 2.6.1.1, 2.6.1.24, 2.6.1.42, 2.6.1.5, 2.6.1.57, 2.6.1.58, 2.6.1.60, 2.6.1.7, 2.6.1.9
   2-oxoglutarate + L-phenylalanine <-> keto-phenylpyruvate + L-glutamate  (intracellular)
   Genes: HDEF_RS00625 [HDEF_0100] or MetaCyc_GJAB_100_MONOMER
   KEGG R00694

18. Chorismate pyruvate-lyase (amino-accepting), EC 4.1.3.27
   H(+) + anthranilate + pyruvate + L-glutamate <-> chorismate(2-) + L-glutamine zwitterion  (intracellular)
   Genes: MetaCyc_GJAB_1651_MONOMER
   KEGG R00986

19. Chorismate pyruvatemutase, EC 5.4.99.5
   chorismate(2-) <-> prephenate  (intracellular)
   Genes: aroQ [HDEF_0096] or MetaCyc_GJAB_96_MONOMER
   KEGG R01715

20. prephenate hydro-lyase (decarboxylating; phenylpyruvate-forming), EC 1.3.1.12, 4.2.1.51, 4.2.1.91
   H(+) + prephenate <-> CO(2) + H2O + keto-phenylpyruvate  (intracellular)
   KEGG R01373

Subsystem: Phenylalanine, tyrosine and tryptophan biosynthesis